Target: OR11L1
Organism: Homo sapiens
Evidence: text mining, prediction, high-throughput screens or automatic expansion of pathway diagrams; not curated as such by hand
Identifier: Q8NGX0
Protein name: Olfactory receptor 11L1

Text-mined or predicted regulation:
1. Transcription factors without a cited paper, each regulates transcription of OR11L1: FOXA1 [PAZAR, DoRothEA confidence D]